L-lysine degradation via saccharopine pathway in Pseudo-nitzschia multistriata

Class: Amino-acid degradation. Proteins placed by automatic annotation (unreviewed entries).

Other members. Genes: PSNMU_V1.4_AUG-EV-PASAV3_0005720 (A0A448YVU4)
